L-serine biosynthesis in Candidatus Finniella inopinata

Class: Amino-acid biosynthesis. Proteins placed by automatic annotation (unreviewed entries).

Sub-pathway: L-serine from 3-phospho-D-glycerate
Step 2 of 3: phosphoserine transaminase (EC 2.6.1.52). Genes: EQU50_07190 (A0A4Q7DF75)
  O-phospho-L-serine + 2-oxoglutarate = 3-phosphooxypyruvate + L-glutamate [RHEA:14329]
